Organism: Streptococcus downei MFe28. Proteins placed by automatic annotation (unreviewed entries).

Member: tetrahydrofolate synthase (EC 6.3.2.17). Genes: fgs (NCTC11391_01536, A0A380JEK5), folC (NCTC11391_01398, A0A380JG75)
  (6S)-5,6,7,8-tetrahydrofolyl-(gamma-L-Glu)(n) + L-glutamate + ATP = (6S)-5,6,7,8-tetrahydrofolyl-(gamma-L-Glu)(n+1) + ADP + phosphate + H(+) [RHEA:10580]
Member: D-alanine--D-alanine ligase (EC 6.3.2.4). Genes: ddl (NCTC11391_01038, A0A380JG25)
  2 D-alanine + ATP = D-alanyl-D-alanine + ADP + phosphate + H(+) [RHEA:11224]
Member: UDP-N-acetylmuramate dehydrogenase (EC 1.3.1.98). Genes: murB (NCTC11391_01403, A0A380JE29)
  UDP-N-acetyl-alpha-D-muramate + NADP(+) = UDP-N-acetyl-3-O-(1-carboxyvinyl)-alpha-D-glucosamine + NADPH + H(+) [RHEA:12248]
Member: glutamate racemase (EC 5.1.1.3). Genes: murI (NCTC11391_01907, A0A380JFG9)
  L-glutamate = D-glutamate [RHEA:12813]
Member: UDP-N-acetylmuramoyl-L-alanine--D-glutamate ligase (EC 6.3.2.9). Genes: murD (NCTC11391_00966, A0A380JEU5)
  UDP-N-acetyl-alpha-D-muramoyl-L-alanine + D-glutamate + ATP = UDP-N-acetyl-alpha-D-muramoyl-L-alanyl-D-glutamate + ADP + phosphate + H(+) [RHEA:16429]
Member: UDP-N-acetylmuramoyl-L-alanyl-D-glutamate--L-lysine ligase (EC 6.3.2.7). Genes: murE_2 (NCTC11391_02130, A0A380JGF8)
  UDP-N-acetyl-alpha-D-muramoyl-L-alanyl-D-glutamate + L-lysine + ATP = UDP-N-acetyl-alpha-D-muramoyl-L-alanyl-gamma-D-glutamyl-L-lysine + ADP + phosphate + H(+) [RHEA:17969]
Member: UDP-N-acetylglucosamine 1-carboxyvinyltransferase (EC 2.5.1.7). Genes: murAA (NCTC11391_01635, A0A380JER4), murA1 (NCTC11391_01570, A0A380JER5)
  phosphoenolpyruvate + UDP-N-acetyl-alpha-D-glucosamine = UDP-N-acetyl-3-O-(1-carboxyvinyl)-alpha-D-glucosamine + phosphate [RHEA:18681]
Member: phospho-N-acetylmuramoyl-pentapeptide-transferase (EC 2.7.8.13). Genes: mraY (NCTC11391_00731, A0A380JCV9)
  UDP-N-acetyl-alpha-D-muramoyl-L-alanyl-gamma-D-glutamyl-L-lysyl-D-alanyl-D-alanine + di-trans,octa-cis-undecaprenyl phosphate = Mur2Ac(oyl-L-Ala-gamma-D-Glu-L-Lys-D-Ala-D-Ala)-di-trans,octa-cis-undecaprenyl diphosphate + UMP [RHEA:21920]
Member: undecaprenyldiphospho-muramoylpentapeptide beta-N-acetylglucosaminyltransferase (EC 2.4.1.227). Genes: murG (NCTC11391_00967, A0A380JCY4)
  Mur2Ac(oyl-L-Ala-gamma-D-Glu-L-Lys-D-Ala-D-Ala)-di-trans,octa-cis-undecaprenyl diphosphate + UDP-N-acetyl-alpha-D-glucosamine = beta-D-GlcNAc-(1->4)-Mur2Ac(oyl-L-Ala-gamma-D-Glu-L-Lys-D-Ala-D-Ala)-di-trans,octa-cis-undecaprenyl diphosphate + UDP + H(+) [RHEA:23192]
Member: UDP-N-acetylmuramate--L-alanine ligase (EC 6.3.2.8). Genes: murC (NCTC11391_00914, A0A380JCR0)
  UDP-N-acetyl-alpha-D-muramate + L-alanine + ATP = UDP-N-acetyl-alpha-D-muramoyl-L-alanine + ADP + phosphate + H(+) [RHEA:23372]
Member: UDP-N-acetylmuramoyl-tripeptide--D-alanyl-D-alanine ligase (EC 6.3.2.10). Genes: murF (NCTC11391_01042, A0A380JDY5)
  D-alanyl-D-alanine + UDP-N-acetyl-alpha-D-muramoyl-L-alanyl-gamma-D-glutamyl-meso-2,6-diaminopimelate + ATP = UDP-N-acetyl-alpha-D-muramoyl-L-alanyl-gamma-D-glutamyl-meso-2,6-diaminopimeloyl-D-alanyl-D-alanine + ADP + phosphate + H(+) [RHEA:28374]
  UDP-N-acetyl-alpha-D-muramoyl-L-alanyl-gamma-D-glutamyl-L-lysine + D-alanyl-D-alanine + ATP = UDP-N-acetyl-alpha-D-muramoyl-L-alanyl-gamma-D-glutamyl-L-lysyl-D-alanyl-D-alanine + ADP + phosphate + H(+) [RHEA:16085]
Member: lipid II isoglutaminyl synthase (glutamine-hydrolyzing) (EC 6.3.5.13); glutaminase (EC 3.5.1.2). Genes: cobQ (NCTC11391_01058, A0A380JD56)
  beta-D-GlcNAc-(1->4)-Mur2Ac(oyl-L-Ala-gamma-D-Glu-L-Lys-D-Ala-D-Ala)-di-trans,octa-cis-undecaprenyl diphosphate + L-glutamine + ATP + H2O = beta-D-GlcNAc-(1->4)-Mur2Ac(oyl-L-Ala-D-isoglutaminyl-L-Lys-D-Ala-D-Ala)-di-trans,octa-cis-undecaprenyl diphosphate + L-glutamate + ADP + phosphate + H(+) [RHEA:57928]
  L-glutamine + H2O = L-glutamate + NH4(+) [RHEA:15889]
Member: lipid II isoglutaminyl synthase (glutamine-hydrolyzing) (EC 6.3.5.13). Genes: murE_1 (NCTC11391_01059, A0A380JG51)
  beta-D-GlcNAc-(1->4)-Mur2Ac(oyl-L-Ala-gamma-D-Glu-L-Lys-D-Ala-D-Ala)-di-trans,octa-cis-undecaprenyl diphosphate + L-glutamine + ATP + H2O = beta-D-GlcNAc-(1->4)-Mur2Ac(oyl-L-Ala-D-isoglutaminyl-L-Lys-D-Ala-D-Ala)-di-trans,octa-cis-undecaprenyl diphosphate + L-glutamate + ADP + phosphate + H(+) [RHEA:57928]
  beta-D-GlcNAc-(1->4)-Mur2Ac(oyl-L-Ala-gamma-D-Glu-L-Lys-D-Ala-D-Ala)-di-trans,octa-cis-undecaprenyl diphosphate + ATP = beta-D-GlcNAc-(1->4)-Mur2Ac(oyl-L-Ala-gamma-D-O-P-Glu-L-Lys-D-Ala-D-Ala)-di-trans,octa-cis-undecaprenyl diphosphate + ADP [RHEA:59488]
  beta-D-GlcNAc-(1->4)-Mur2Ac(oyl-L-Ala-gamma-D-O-P-Glu-L-Lys-D-Ala-D-Ala)-di-trans,octa-cis-undecaprenyl diphosphate + NH4(+) = beta-D-GlcNAc-(1->4)-Mur2Ac(oyl-L-Ala-D-isoglutaminyl-L-Lys-D-Ala-D-Ala)-di-trans,octa-cis-undecaprenyl diphosphate + phosphate + H(+) [RHEA:57932]
Other members. Genes: dacA (NCTC11391_00109, A0A380JBX8)

Pathway: peptidoglycan biosynthesis (cell wall biogenesis) in Streptococcus downei MFe28.
